Pathway: Biosynthesis of siderophore group nonribosomal peptides - Pseudomonas tensinigenes
KEGG pathway ptz01053
Organism: Pseudomonas tensinigenes (Prokaryotes > Bacteria > other Gammaproteobacteria > Pseudomonas)
The steps and any description are KEGG's general ones. This genome's genes are matched to them by orthology.
Class: Metabolism > Metabolism of terpenoids and polyketides

Reactions
- 2,3-Dihydroxybenzoate => Enterochelin. 6 ATP + 3 2,3-Dihydroxybenzoate + 3 L-Serine <=> Enterochelin + 6 AMP + 6 Diphosphate (R07644, EC 6.3.2.14). Catalysed by enterobactin synthetase component D / holo-[acyl-carrier protein] synthase: HU718_022815.
- Isochorismate => Salicylate. Isochorismate <=> Salicylate + Pyruvate (R06602, EC 4.2.99.21). Catalysed by isochorismate pyruvate lyase: HU718_017315.

Other genes on the map
- /: holo-[acyl-carrier protein] synthase [EC:6.3.2.14 2.7.8.7]
